Aromatic Compound degradation in Pediococcus cellicola DSM 17757
Subsystem of EMBL GEMs Pediococcus cellicola DSM 17757, a genome-scale metabolic model of Pediococcus cellicola DSM 17757. It holds 4 reactions and 1 gene.
The model file names no subsystems; reactions are grouped by the subsystem or pathway that their identifiers have in BiGG, VMH, KEGG or MetaCyc, so a group may be only a fragment of its pathway.

1. Benzoylsuccinyl-CoA thiolase
   Coenzyme A + 4 H+ + O-Succinylbenzoyl-CoA <-> Succinyl-CoA + Benzoyl-CoA  (cytosol)

2. Benzyl alcohol dehydrogenase, EC 1.1.1.90
   Nicotinamide adenine dinucleotide + Benzyl alcohol <-> H+ + Nicotinamide adenine dinucleotide - reduced + Benzaldehyde  (cytosol)
   Genes: WP_057749677.1

3. Benzaldehyde dehydrogenase, EC 1.2.1.29
   H2O + Nicotinamide adenine dinucleotide + Benzaldehyde -> 2 H+ + Nicotinamide adenine dinucleotide - reduced + Benzoate  (cytosol)

4. Benzoate CoA ligase, EC 6.2.1.25
   ATP + Coenzyme A + 4 H+ + Benzoate -> AMP + Diphosphate + Benzoyl-CoA  (cytosol)